MapMan bin: DNA damage response > mismatch repair (MMR) > MSH2-x mismatch repair heterodimer components > component MSH7
Species: Glycine max
Database: MapMan bin assignment (PLAZA 5.0)
Identifier: 14.7.1.4
Parent bin: DNA damage response > mismatch repair (MMR) > MSH2-x mismatch repair heterodimer components

Genes assigned to this bin (2):
- LOC100776965 (DNA mismatch repair protein MSH7)
- LOC100818859 (DNA mismatch repair protein MSH7)
